TCA cycle, glyoxylate bypass in Thermoleophilum album YS-3

Genome GCF_028867705.1 (Actinomycetota); 1 of 2 orthologous groups present.

- AceB, Malate synthase (COG2225; EC 2.3.3.9): JDY09_RS03875 (WP_274717727.1, 537 aa)
  glyoxylate + acetyl-CoA + H2O = (S)-malate + CoA + H(+)
Not found in this genome: AceA (COG2224)
